Organism: Brassica napus
Source: MapMan bin assignment (PLAZA 5.0)

I catalytic components (6):
C08p33230, C07p15670, C06p24710, A07p23580, A09p50510, A07p10140

II catalytic components (10):
A01p02890, A01p13030, A03p52880, A08p15430, A08p21640, C01p03210, C01p15700, C03p80930, C03p83690, C04p01740

III catalytic components (5):
A02p06630, A02p28860, A06p46750, C02p45870, C07p27930

IV catalytic components (6):
A03p68370, A05p31700, A09p13380, C04p29320, C05p48100, C09p15860

V catalytic components (4):
C03p26640, C05p48100, A03p22490, A05p31700

I-V shared regulatory components (79):
A01p21300, A01p30570, A01p32260, A02p00240, A02p07330, A02p31610, A03p04330, A03p09670, A03p11890, A03p12470, A03p42720, A03p60060, A04p05340, A04p07280, A04p12880, A04p22530, A04p31510, A05p15860, A05p17960, A05p26450, A06p00840, A06p08090, A07p02210, A07p05280, A08p01450,
A08p11370, A08p12300, A08p33450, A09p03630, A09p10760, A09p28560, A09p45160, A09p50010, A09p51870, A10p11420, A10p16340, A10p27560, C01p04670, C01p13710, C01p28630, C01p38960, C01p41270, C01p44690, C02p12800, C02p15820, C02p26420, C02p48950, C03p04780, C03p11240, C03p13980,
C03p14680, C03p52440, C03p91710, C04p07400, C04p21300, C04p38030, C04p40890, C04p46580, C04p48650, C04p58680, C04p68940, C05p09670, C05p31860, C05p41040, C05p46750, C06p09480, C06p15220, C07p08400, C08p27350, C08p32420, C08p34610, C08p50400, C09p03860, C09p12730, C09p36150,
C09p44280, C09p50350, C09p51390, C09p67630

MapMan bin: RNA biosynthesis > DNA-dependent RNA polymerase (Pol) complexes
Identifier: 15.1
Parent bin: RNA biosynthesis
Child terms with annotated genes: RNA biosynthesis > DNA-dependent RNA polymerase (Pol) complexes > Pol I catalytic components (6); RNA biosynthesis > DNA-dependent RNA polymerase (Pol) complexes > Pol II catalytic components (10); RNA biosynthesis > DNA-dependent RNA polymerase (Pol) complexes > Pol III catalytic components (5); RNA biosynthesis > DNA-dependent RNA polymerase (Pol) complexes > Pol IV catalytic components (6); RNA biosynthesis > DNA-dependent RNA polymerase (Pol) complexes > Pol V catalytic components (4); RNA biosynthesis > DNA-dependent RNA polymerase (Pol) complexes > Pol I-V shared regulatory components (79)
